A KEGG organism pathway
Organism: Thermoanaerobacter kivui (Prokaryotes > Bacteria > Clostridia > Thermoanaerobacter)
Genes are placed on KEGG's reference pathway by orthology. The organism may not use every step.

## Genes
mfd (TKV_c22980): transcription-repair-coupling factor Mfd [K03723; EC 5.6.2.4]
uvrA (TKV_c17990): UvrABC system protein A [K03701]
uvrB1 (TKV_c18000): UvrABC system protein B [K03702]
uvrB2 (TKV_c21620): UvrABC system protein B [K03702]
uvrC (TKV_c17950): UvrABC system protein C [K03703]
pcrA (TKV_c05880): ATP-dependent DNA helicase PcrA [K03657; EC 5.6.2.4]
ligA (TKV_c05890): DNA ligase LigA [K01972; EC 6.5.1.2]

Name of this pathway: Nucleotide excision repair - Thermoanaerobacter kivui
KEGG pathway tki03420
Class: Genetic Information Processing > Replication and repair
